Glycine, serine and threonine metabolism in Ovis aries
Subsystem of 9940 (GEMsforTrophicLevels), a genome-scale metabolic model of Ovis aries. It holds 68 reactions and 62 genes.

1. HMR_0457, EC 2.7.1.31
   ATP + glycerate => 3-phospho-D-glycerate + ADP + H+  (cytosol)
   Genes: GLYCTK
   Evidence: PMID 16753811, 216417, 2537226, 6252205

2. HMR_3839, EC 1.1.1.95
   3-phospho-D-glycerate + NAD+ <=> 3-phosphonooxypyruvate + H+ + NADH  (cytosol)
   Genes: PHGDH or UBAC2
   Evidence: PMID 14645240

3. HMR_3841, EC 2.6.1.52
   3-phosphonooxypyruvate + glutamate <=> 3-phosphoserine + AKG  (cytosol)
   Genes: PSAT1
   Evidence: PMID 12633500, 6089514

4. HMR_3843, EC 3.1.3.3
   3-phosphoserine + H2O => Pi + serine  (cytosol)
   Genes: ENSOARG00020012920 or PSPH or VPS29
   Evidence: PMID 4307821

5. HMR_3845, EC 2.1.2.1
   serine + THF <=> 5,10-methylene-THF + glycine + H2O  (cytosol)
   Genes: SHMT1
   Evidence: PMID 10762066, 6821365, 8505317

6. HMR_3901, EC 2.1.1.20
   glycine + SAM => H+ + SAH + sarcosine  (cytosol)
   Genes: GNMT
   Evidence: PMID 9597750

7. N, N-Dimethylglycine:Electron-Transfer Flavoprotein Oxidoreductase (Demethylating), EC 1.5.8.4
   formaldehyde + H+ + NADPH + sarcosine <=> dimethylglycine + H2O + NADP+  (cytosol)
   Genes: DMGDH or ENSOARG00020017590

8. HMR_4582, EC 2.1.4.1
   arginine + glycine <=> guanidinoacetate + ornithine  (cytosol)
   Genes: GATM
   Evidence: PMID 15465786, 9148748

9. Formation of Hexanoyl-Glycine, EC 2.3.1.13
   glycine + hexanoyl-CoA => CoA + H+ + Hexanoyl-Glycine  (cytosol)
   Genes: ENSOARG00020014797
   Evidence: PMID 500826, 8283379, 22133302, 8725270

10. Formation of Suberyl-Glycine, EC 2.3.1.13
   glycine + Suberyl Coenzyme A => CoA + H+ + Suberyl-Glycine  (cytosol)
   Genes: ENSOARG00020014797
   Evidence: PMID 2775902, 947635

11. L-allo-threonine acetaldehyde-lyase (glycine-forming), EC 4.1.2.48, 4.1.2.49
   L-Allothreonine <=> acetaldehyde + glycine  (cytosol)

12. HMR_3883, EC 4.3.1.17, 4.3.1.19
   serine => H+ + NH3 + pyruvate  (cytosol)
   Genes: SDSL or SDS or SRR
   Evidence: PMID 4433562

13. HMR_4198, EC 2.6.1.51
   pyruvate + serine => alanine + hydroxypyruvate  (cytosol)
   Genes: AGXT
   Evidence: PMID 10347152, 6469715

14. HMR_4199, EC 3.5.1.14
   H2O + N-acetyl-L-alanine <=> acetate + alanine  (cytosol)
   Genes: ACY1
   Evidence: PMID 9518469

15. HMR_4937, EC 2.3.2.2
   alanine + GSH <=> cys-gly + gamma-L-glutamyl-L-alanine  (cytosol)
   Genes: GGT6 or GGT7 or GGT5 or ENSOARG00020025649
   Evidence: PMID 7892271

16. HMR_4466, EC 5.3.1.22
   hydroxypyruvate => 2-hydroxy-3-oxopropanoate  (cytosol)
   Genes: HYI

17. HMR_4200, EC 4.3.1.17, 4.3.1.19
   serine => dehydroalanine + H2O  (cytosol)
   Genes: SDSL or SDS or SRR
   Evidence: PMID 4433562

18. HMR_3974, EC 4.3.1.17, 4.3.1.19
   dehydroalanine + H2O => H+ + NH3 + pyruvate  (cytosol)
   Genes: SDSL or SDS or SRR
   Evidence: PMID 15618015, 4156834

19. HMR_0460, EC 2.7.1.31
   ATP + glycerate => 3-phospho-D-glycerate + ADP + H+  (mitochondria)
   Genes: GLYCTK
   Evidence: PMID 16753811, 216417, 2537226, 6252205

20. HMR_3750, EC 2.3.1.13
   CoA + H+ + isobutyrylglycine <=> glycine + isobutyryl-CoA  (mitochondria)
   Genes: ENSOARG00020014797 or GLYATL2
   Evidence: PMID 3707752

21. HMR_3771, EC 2.3.1.13
   CoA + H+ + isovalerylglycine <=> glycine + isovaleryl-CoA  (mitochondria)
   Genes: ENSOARG00020014797 or GLYATL2
   Evidence: PMID 3707752

22. HMR_3772, EC 2.3.1.13
   3-methylcrotonoylglycine + CoA + H+ <=> 3-methylcrotonyl-CoA + glycine  (mitochondria)
   Genes: ENSOARG00020014797 or GLYATL2
   Evidence: PMID 657530, 11406611

23. HMR_3770, EC 1.3.8.5
   3-methylcrotonyl-CoA + FADH2 <=> FAD + isovaleryl-CoA  (mitochondria)
   Genes: ACADSB

24. HMR_3782, EC 2.3.1.13
   2-methylbutyryl-CoA + glycine <=> 2-methylbutyrylglycine + CoA + H+  (mitochondria)
   Genes: ENSOARG00020014797 or GLYATL2
   Evidence: PMID 3707752

25. HMR_3847, EC 2.3.1.29
   CoA + L-2-amino-3-oxobutanoic acid <=> acetyl-CoA + glycine  (mitochondria)
   Genes: GCAT

26. HMR_3794, EC 2.3.1.1
   CoA + H+ + N-acetyl-L-alanine <=> acetyl-CoA + alanine  (mitochondria)
   Genes: NAGS
   Evidence: PMID 12594532, 12459178

27. Acetylation of Glycine
   acetyl-CoA + glycine => CoA + H+ + Acetyl-Glycine  (mitochondria)
   Evidence: PMID 24816252

28. Acetylation of Threonine
   acetyl-CoA + threonine => CoA + H+ + Acetyl-Threonine  (mitochondria)
   Evidence: PMID 24816252

29. Acetylation of Homoserine
   acetyl-CoA + homoserine => CoA + H+ + Acetylhomoserine  (mitochondria)
   Evidence: PMID 24816252

30. HMR_4788, EC 2.6.1.44
   alanine + glyoxalate => glycine + pyruvate  (mitochondria)
   Genes: AGXT or AGXT2

31. HMR_3939, EC 2.3.1.37
   2-amino-3-oxoadipate + CoA <=> glycine + succinyl-CoA  (mitochondria)
   Genes: CPNE7 or ALAS2 or ALAS1
   Evidence: PMID 7592562

32. HMR_4742, EC 2.3.1.37
   glycine + H+ + succinyl-CoA => 5-aminolevulinate + CO2 + CoA  (mitochondria)
   Genes: CPNE7 or ALAS2 or ALAS1
   Evidence: PMID 7592562

33. HMR_4792, EC 2.1.2.1
   5,10-methylene-THF + glycine + H2O <=> serine + THF  (mitochondria)
   Genes: SHMT2
   Evidence: PMID 10762066, 6821365, 8505317

34. HMR_8434, EC 1.8.1.4, 2.1.2.10
   S-aminomethyldihydrolipoamide + THF => 5,10-methylene-THF + dihydrolipoamide + H+ + NH3  (mitochondria)
   Genes: (ENSOARG00020000945 or ENSOARG00020003191 or ENSOARG00020003523 or ENSOARG00020005461 or ENSOARG00020008249 or ENSOARG00020015751 or ENSOARG00020022647) and GLDC and DLD and AMT

35. HMR_6409, EC 1.8.1.4, 2.1.2.10
   H+ + lipoamide + NADH <=> dihydrolipoamide + NAD+  (mitochondria)
   Genes: (ENSOARG00020000945 or ENSOARG00020003191 or ENSOARG00020003523 or ENSOARG00020005461 or ENSOARG00020008249 or ENSOARG00020015751 or ENSOARG00020022647) and GLDC and DLD and AMT
   Evidence: PMID 2643922

36. HMR_8436, EC 1.8.1.4, 2.1.2.10
   S-aminomethyldihydrolipoylprotein + THF => 5,10-methylene-THF + dihydrolipoylprotein + H+ + NH3  (mitochondria)
   Genes: (ENSOARG00020000945 or ENSOARG00020003191 or ENSOARG00020003523 or ENSOARG00020005461 or ENSOARG00020008249 or ENSOARG00020015751 or ENSOARG00020022647) and GLDC and DLD and AMT

37. HMR_8437, EC 1.8.1.4, 2.1.2.10
   H+ + lipoylprotein + NADH <=> dihydrolipoylprotein + NAD+  (mitochondria)
   Genes: (ENSOARG00020000945 or ENSOARG00020003191 or ENSOARG00020003523 or ENSOARG00020005461 or ENSOARG00020008249 or ENSOARG00020015751 or ENSOARG00020022647) and GLDC and DLD and AMT

38. HMR_8433, EC 1.8.1.4, 2.1.2.10
   glycine + H+ + lipoamide => CO2 + S-aminomethyldihydrolipoamide  (mitochondria)
   Genes: (ENSOARG00020000945 or ENSOARG00020003191 or ENSOARG00020003523 or ENSOARG00020005461 or ENSOARG00020008249 or ENSOARG00020015751 or ENSOARG00020022647) and GLDC and DLD and AMT

39. HMR_8435, EC 1.4.4.2
   glycine + H+ + lipoylprotein => CO2 + S-aminomethyldihydrolipoylprotein  (mitochondria)
   Genes: (ENSOARG00020000945 or ENSOARG00020003191 or ENSOARG00020003523 or ENSOARG00020005461 or ENSOARG00020008249 or ENSOARG00020015751 or ENSOARG00020022647) and GLDC and DLD and AMT

40. Formation of Propionyl-Glycine, EC 2.3.1.13
   glycine + propanoyl-CoA <=> CoA + H+ + Propionyl-Glycine  (mitochondria)
   Genes: ENSOARG00020014797

41. Formation of Tiglylglycine, EC 2.3.1.13
   glycine + tiglyl-CoA <=> CoA + H+ + Tiglyl Glycine  (mitochondria)
   Genes: ENSOARG00020014797

42. HMR_3752, EC 1.3.8.5
   FADH2 + methacrylyl-CoA <=> FAD + isobutyryl-CoA  (mitochondria)
   Genes: ACADSB

43. HMR_3784, EC 1.3.8.5
   2-methylbutyryl-CoA + FAD <=> FADH2 + tiglyl-CoA  (mitochondria)
   Genes: ACADSB

44. HMR_3849, EC 1.5.3.1, 1.5.99.1
   H2O + O2 + sarcosine => formaldehyde + glycine + H2O2  (peroxisome)
   Genes: SARDH or PIPOX

45. HMR_4789, EC 1.4.3.3
   glycine + H2O + O2 => glyoxalate + H+ + H2O2 + NH3  (peroxisome)
   Genes: DAO

46. HMR_4791, EC 2.6.1.44
   alanine + glyoxalate => glycine + pyruvate  (peroxisome)
   Genes: AGXT

47. HMR_4467, EC 2.6.1.51
   pyruvate + serine => alanine + hydroxypyruvate  (peroxisome)
   Genes: AGXT

48. HMR_3852, EC 1.4.3.21
   aminoacetone + H2O + O2 => H+ + H2O2 + methylglyoxal + NH3  (cytosol)
   Genes: ENSOARG00020021709 or ENSOARG00020021890 or ENSOARG00020022200

49. HMR_3856, EC 1.1.1.79, 1.1.1.81
   H+ + methylglyoxal + NADH => D-lactaldehyde + NAD+  (cytosol)
   Genes: GRHPR

50. HMR_3860
   H+ + L-2-amino-3-oxobutanoic acid => aminoacetone + CO2  (mitochondria)

51. HMR_4584, EC 2.7.3.2
   ATP + creatine <=> ADP + creatine-phosphate + H+  (cytosol)
   Genes: CKM or ENSOARG00020009302 or CKB or CKMT2

52. HMR_4696, EC 1.1.99.1
   choline + NAD+ => betaine_aldehyde + H+ + NADH  (cytosol)
   Genes: CHDH

53. HMR_4697, EC 1.2.1.8
   betaine_aldehyde + H2O + NAD+ => betaine + 2 H+ + NADH  (cytosol)
   Genes: ENSOARG00020002445 or ALDH7A1
   Evidence: PMID 10505788, 7646513

54. HMR_4699, EC 2.1.1.5
   betaine + homocysteine => dimethylglycine + methionine  (cytosol)
   Genes: BHMT

55. HMR_4698, EC 1.2.1.8
   betaine_aldehyde + H2O + NADP+ => betaine + 2 H+ + NADPH  (cytosol)
   Genes: ENSOARG00020002445 or ALDH7A1
   Evidence: PMID 10505788, 7646513

56. HMR_8439, EC 1.5.8.4
   dimethylglycine + FAD + H2O => FADH2 + formaldehyde + sarcosine  (mitochondria)
   Genes: DMGDH

57. HMR_8441, EC 1.1.99.1
   choline + FAD => betaine_aldehyde + FADH2  (mitochondria)
   Genes: CHDH

58. HMR_8440, EC 1.2.1.8
   betaine_aldehyde + H2O + NAD+ => betaine + 2 H+ + NADH  (mitochondria)
   Genes: ENSOARG00020002445 or ALDH7A1

59. HMR_9718, EC 2.7.1.39
   ATP + homoserine => ADP + H+ + O-phospho-L-homoserine  (cytosol)

60. HMR_9486, EC 4.2.3.1
   H2O + O-phospho-L-homoserine => Pi + threonine  (cytosol)
   Genes: THNSL1

61. HMR_4284
   threonine => acetaldehyde + glycine  (cytosol)

62. HMR_4348, EC 4.3.1.19
   threonine => 2-oxobutyrate + H+ + NH3  (cytosol)
   Genes: SDSL or SDS

63. HMR_8442, EC 1.2.7.2
   2-oxobutyrate + CoA + NAD+ => CO2 + NADH + propanoyl-CoA  (cytosol)

64. L-threonine:NAD+ oxidoreductase, EC 1.1.1.103
   NAD+ + threonine <=> H+ + NADH + L-2-amino-3-oxobutanoic acid  (cytosol)

65. HMR_5392, EC 6.3.2.17
   6 ATP + 6 glutamate + THF => 6 ADP + 6 H+ + 6 Pi + THF-hexaglutamate  (cytosol)
   Genes: FPGS
   Evidence: PMID 16859665, 2645826, 2695555, 7027025, 7142207

66. HMR_5393, EC 3.4.19.9
   6 H2O + THF-hexaglutamate => 6 glutamate + THF  (cytosol)
   Genes: GGH
   Evidence: PMID 12909365, 16859665

67. HMR_7702, EC 1.1.1.79, 1.1.1.81
   glyoxalate + H+ + NADPH <=> glycolate + NADP+  (cytosol)
   Genes: GRHPR

68. HMR_7703, EC 1.1.3.15
   glycolate + O2 => glyoxalate + H2O2  (cytosol)
   Genes: HAO2 or HAO1

Genes: GLYCTK, ENSOARG00020014797, GLYATL2, ACADSB, NAGS, PHGDH, UBAC2, PSAT1, ENSOARG00020012920, PSPH, VPS29, SHMT1, GCAT, SARDH, PIPOX, ENSOARG00020021709, ENSOARG00020021890, ENSOARG00020022200, GRHPR, SDSL, SDS, SRR, GNMT, CPNE7, ALAS2, ALAS1, AGXT, ACY1, HYI, GATM, CKM, ENSOARG00020009302, CKB, CKMT2, CHDH, ENSOARG00020002445, ALDH7A1, BHMT, DMGDH, ENSOARG00020017590, AGXT2, DAO, SHMT2, GGT6, GGT7, GGT5, ENSOARG00020025649, FPGS, GGH, ENSOARG00020000945, ENSOARG00020003191, ENSOARG00020003523, ENSOARG00020005461, ENSOARG00020008249, ENSOARG00020015751, ENSOARG00020022647, GLDC, DLD, AMT, HAO2, HAO1, THNSL1